# RNA biosynthesis > RNA polymerase II-dependent transcription > transcription elongation

Organism: Glycine max
Source: MapMan bin assignment (MapMan store resource 533)

RNA biosynthesis > RNA polymerase II-dependent transcription > transcription elongation > PAF1C transcription initiation and elongation complex (15):
LOC100791454, LOC100791327, LOC100810965, LOC100791764, LOC100793188, LOC100790793, LOC100817324, LOC100804954, LOC100793184, glyma.13g060000, LOC100800148, LOC114574126, LOC100818650, LOC100797526, LOC100794371

RNA biosynthesis > RNA polymerase II-dependent transcription > transcription elongation > ELONGATOR transcription elongation complex (11):
- LOC100799237 (PAXNEB superfamily protein)
- LOC100783870 (elongator complex protein 2)
- glyma.03g108600
- LOC100792556 (Elongator subcomplex subunit Elp5)
- LOC100797712 (UPF0405 protein C3orf75 homolog)
- LOC100797135 (protein KTI12 homolog)
- LOC100784961 (elongator complex protein 3)
- LOC100526992 (elongator complex protein)
- LOC100818764 (elongator complex protein 3)
- LOC100794562 (elongator complex protein 5)
- LOC100806450 (elongator complex protein 2)

RNA biosynthesis > RNA polymerase II-dependent transcription > transcription elongation > SPT4-SPT5 transcription elongation complex (4):
- LOC100784916 (putative transcription elongation factor SPT5 homolog 1)
- LOC100801380 (putative transcription elongation factor SPT5 homolog 1)
- LOC100306659 (transcription elongation factor SPT4-like protein)
- LOC100812057 (transcription elongation factor SPT4 homolog 1)

RNA biosynthesis > RNA polymerase II-dependent transcription > transcription elongation > SPT6-IWS1 transcription elongation complex (5):
LOC100801805, LOC100809136, LOC100808591, LOC100812819, LOC100804204

RNA biosynthesis > RNA polymerase II-dependent transcription > transcription elongation > regulatory protein (MINIYO) (2):
- LOC100796310 (transcriptional elongation regulator MINIYO)
- LOC100819615 (transcriptional elongation regulator MINIYO)

RNA biosynthesis > RNA polymerase II-dependent transcription > transcription elongation > TFIIs transcription elongation factor (2):
- LOC100776046 (putative transcription elongation factor S-II-like)
- LOC100811982 (transcription elongation factor TFIIS)

Identifier: 15.3.5
Parent bin: RNA biosynthesis > RNA polymerase II-dependent transcription
Child terms with annotated genes: RNA biosynthesis > RNA polymerase II-dependent transcription > transcription elongation > PAF1C transcription initiation and elongation complex (15); RNA biosynthesis > RNA polymerase II-dependent transcription > transcription elongation > ELONGATOR transcription elongation complex (11); RNA biosynthesis > RNA polymerase II-dependent transcription > transcription elongation > SPT4-SPT5 transcription elongation complex (4); RNA biosynthesis > RNA polymerase II-dependent transcription > transcription elongation > SPT6-IWS1 transcription elongation complex (5); RNA biosynthesis > RNA polymerase II-dependent transcription > transcription elongation > regulatory protein (MINIYO) (2); RNA biosynthesis > RNA polymerase II-dependent transcription > transcription elongation > TFIIs transcription elongation factor (2)
